Pathway: Porphyrin metabolism - Alloalcanivorax venustensis
KEGG pathway avj00860
Organism: Alloalcanivorax venustensis (Prokaryotes > Bacteria > other Gammaproteobacteria > Alloalcanivorax)
Projected from a reference pathway through KEGG orthologs, so not all of it need apply to this organism.
Only part of this genome's gene assignments is listed here.
Class: Metabolism > Metabolism of cofactors and vitamins

Porphyrins are a group of chemical compounds with the backbone ring structure consisting of four linked pyrrole units. Metal complexes of porphyrins, as well as those of corrinoids with the one-carbon shorter ring structure, play important biological roles. They include iron-containing heme, magnesium-containing chlorophyll, nickel-containing coenzyme F430 and cobalt-containing cobamide (such as vitamin B12 coenzyme) as shown in this map.

Heme biosynthesis, plants and bacteria, glutamate => heme (module M00121, partly present):
Step 1: L-Glutamate => L-Glutamyl-tRNA(Glu). tRNA(Glu) + L-Glutamate + ATP <=> L-Glutamyl-tRNA(Glu) + Diphosphate + AMP (R05578, EC 6.1.1.17). Catalysed by glutamyl-tRNA synthetase: gltX (ACMG4O_10185).
Step 2: L-Glutamyl-tRNA(Glu) => (S)-4-Amino-5-oxopentanoate. L-Glutamyl-tRNA(Glu) + NADPH + H+ <=> (S)-4-Amino-5-oxopentanoate + tRNA(Glu) + NADP+ (R04109, EC 1.2.1.70). Catalysed by glutamyl-tRNA reductase: hemA (ACMG4O_15100).
Step 3: (S)-4-Amino-5-oxopentanoate => 5-Aminolevulinate. Reaction R02272.
Step 4: 5-Aminolevulinate => Porphobilinogen. 2 5-Aminolevulinate <=> Porphobilinogen + 2 H2O (R00036, EC 4.2.1.24). Catalysed by porphobilinogen synthase: hemB (ACMG4O_04525).
Step 5: Porphobilinogen => Hydroxymethylbilane. 4 Porphobilinogen + H2O <=> Hydroxymethylbilane + 4 Ammonia (R00084, EC 2.5.1.61). Catalysed by hydroxymethylbilane synthase: hemC (ACMG4O_01320).
Step 6: Hydroxymethylbilane => Uroporphyrinogen III. Reaction R03165.
Step 7: Uroporphyrinogen III => Coproporphyrinogen III. Uroporphyrinogen III <=> Coproporphyrinogen III + 4 CO2 (R03197, EC 4.1.1.37). Catalysed by uroporphyrinogen decarboxylase: hemE (ACMG4O_00490).
Step 8: Coproporphyrinogen III => Protoporphyrinogen IX. Reaction R03220 or R06895.
Step 9: Protoporphyrinogen IX => Protoporphyrin. Reaction R03222 or R09489 or R12605.
Step 10: Protoporphyrin => Heme. Reaction R00310.

Further reactions:
- Uroporphyrinogen I => Coproporphyrinogen I. Uroporphyrinogen I <=> Coproporphyrinogen I + 4 CO2 (R04972, EC 4.1.1.37). Catalysed by uroporphyrinogen decarboxylase: hemE.
- Fe2+ => Fe3+. Oxygen + 4 Fe2+ + 4 H+ <=> 4 Fe3+ + 2 H2O (R00078, EC 1.16.3.1). Catalysed by bacterioferritin: bfr (ACMG4O_08165).
- Heme => Heme O. Heme + H2O + trans,trans-Farnesyl diphosphate <=> Heme O + Diphosphate (R07411, EC 2.5.1.141). Catalysed by heme o synthase: cyoE (ACMG4O_06650).
